Pathway: Flagellar assembly - Pectobacterium araliae
KEGG pathway parl02040
Organism: Pectobacterium araliae (Prokaryotes > Bacteria > Enterobacteria > Pectobacterium)
Derived from the reference map by orthology, which does not show that the pathway is active here.
Only part of this genome's gene assignments is listed here.
Class: Cellular Processes > Cell motility

Genes:
  flgA (PEC302110_14300): flagellar basal body P-ring formation protein FlgA [K02386]
  flgB (PEC302110_14310): flagellar basal-body rod protein FlgB [K02387]
  flgC (PEC302110_14320): flagellar basal-body rod protein FlgC [K02388]
  flgE (PEC302110_14340): flagellar hook protein FlgE [K02390]
  flgG (PEC302110_14360): flagellar basal-body rod protein FlgG [K02392]
  flgH (PEC302110_14370): flagellar L-ring protein FlgH [K02393]
  flgJ (PEC302110_14390): peptidoglycan hydrolase FlgJ [K02395]
  flgK (PEC302110_14400): flagellar hook-associated protein 1 [K02396]
  flgL (PEC302110_14410): flagellar hook-associated protein 3 FlgL [K02397]
  flgM (PEC302110_14290): negative regulator of flagellin synthesis FlgM [K02398]
  flgN (PEC302110_14280): flagellar biosynthesis protein FlgN [K02399]
  flhA (PEC302110_14260): flagellar biosynthesis protein FlhA [K02400]
  flhB (PEC302110_14250): flagellar biosynthesis protein FlhB [K02401]
  flhC (PEC302110_14150): flagellar transcriptional activator FlhC [K02402]
  flhD (PEC302110_14140): flagellar transcriptional activator FlhD [K02403]
  PEC302110_14590: flagellin FliC [K02406]
  fliD (PEC302110_14580): flagellar hook-associated protein 2 [K02407]
  fliE (PEC302110_14550): flagellar hook-basal body complex protein FliE [K02408]
  fliF (PEC302110_14540): flagellar M-ring protein FliF [K02409]
  fliG (PEC302110_14530): flagellar motor switch protein FliG [K02410]
  fliH (PEC302110_14520): flagellar assembly protein FliH [K02411]
  fliI (PEC302110_14510): flagellum-specific ATP synthase [K02412; EC 7.4.2.8]
  fliJ (PEC302110_14500): flagellar protein FliJ [K02413]
  fliL (PEC302110_14480): flagellar protein FliL [K02415]
  fliM (PEC302110_14470): flagellar motor switch protein FliM [K02416]
  fliN (PEC302110_14460): flagellar motor switch protein FliN [K02417]
  fliP (PEC302110_14440): flagellar biosynthesis protein FliP [K02419]
  fliQ (PEC302110_14430): flagellar biosynthesis protein FliQ [K02420]
  fliR (PEC302110_14420): flagellar biosynthesis protein FliR [K02421]
  fliS (PEC302110_14570): flagellar secretion chaperone FliS [K02422]
  fliT (PEC302110_14560): flagellar protein FliT [K02423]
  motA (PEC302110_14160): chemotaxis protein MotA [K02556]
  motB (PEC302110_14170): chemotaxis protein MotB [K02557]
  rpoD (PEC302110_33660): RNA polymerase primary sigma factor [K03086]
  rpoN (PEC302110_36940): RNA polymerase sigma-54 factor [K03092]
  flhe (PEC302110_14270): flagellar protein FlhE [K03516]
